Organism: Yoonia litorea. Proteins placed by automatic annotation (unreviewed entries).

Sub-pathway: IMP from 5-formamido-1-(5-phospho-D-ribosyl)imidazole-4-carboxamide
Step 1 of 1: IMP cyclohydrolase (EC 3.5.4.10); phosphoribosylaminoimidazolecarboxamide formyltransferase (EC 2.1.2.3). Genes: purH (SAMN05444714_2546, A0A1I6MX23)
  IMP + H2O = 5-formamido-1-(5-phospho-D-ribosyl)imidazole-4-carboxamide [RHEA:18445]
  (6R)-10-formyltetrahydrofolate + 5-amino-1-(5-phospho-beta-D-ribosyl)imidazole-4-carboxamide = 5-formamido-1-(5-phospho-D-ribosyl)imidazole-4-carboxamide + (6S)-5,6,7,8-tetrahydrofolate [RHEA:22192]

Sub-pathway: N(1)-(5-phospho-D-ribosyl)glycinamide from 5-phospho-alpha-D-ribose 1-diphosphate
Step 1 of 2: amidophosphoribosyltransferase (EC 2.4.2.14). Genes: purF (SAMN05444714_1562, A0A1I6MD34)
  5-phospho-beta-D-ribosylamine + L-glutamate + diphosphate = 5-phospho-alpha-D-ribose 1-diphosphate + L-glutamine + H2O [RHEA:14905]
Step 2 of 2: phosphoribosylamine--glycine ligase (EC 6.3.4.13). Genes: purD (SAMN05444714_0679, A0A1I6LMK3)
  5-phospho-beta-D-ribosylamine + glycine + ATP = N(1)-(5-phospho-beta-D-ribosyl)glycinamide + ADP + phosphate + H(+) [RHEA:17453]

Sub-pathway: N(2)-formyl-N(1)-(5-phospho-D-ribosyl)glycinamide from N(1)-(5-phospho-D-ribosyl)glycinamide (10-formyl THF route)
Step 1 of 1: phosphoribosylglycinamide formyltransferase 1 (EC 2.1.2.2). Genes: purN (SAMN05444714_1366, A0A1I6M8H8)
  N(1)-(5-phospho-beta-D-ribosyl)glycinamide + (6R)-10-formyltetrahydrofolate = N(2)-formyl-N(1)-(5-phospho-beta-D-ribosyl)glycinamide + (6S)-5,6,7,8-tetrahydrofolate + H(+) [RHEA:15053]

Sub-pathway: 5-amino-1-(5-phospho-D-ribosyl)imidazole from N(2)-formyl-N(1)-(5-phospho-D-ribosyl)glycinamide
Step 1 of 2: phosphoribosylformylglycinamidine synthase (EC 6.3.5.3). Genes: purS (SAMN05444714_1356, A0A1I6M8I7), purL (SAMN05444714_1469, A0A1I6MAX4)
  N(2)-formyl-N(1)-(5-phospho-beta-D-ribosyl)glycinamide + L-glutamine + ATP + H2O = 2-formamido-N(1)-(5-O-phospho-beta-D-ribosyl)acetamidine + L-glutamate + ADP + phosphate + H(+) [RHEA:17129]
Step 1 of 2: phosphoribosylformylglycinamidine synthase (EC 6.3.5.3); glutaminase (EC 3.5.1.2). Genes: purQ (SAMN05444714_1355, A0A1I6M821)
  N(2)-formyl-N(1)-(5-phospho-beta-D-ribosyl)glycinamide + L-glutamine + ATP + H2O = 2-formamido-N(1)-(5-O-phospho-beta-D-ribosyl)acetamidine + L-glutamate + ADP + phosphate + H(+) [RHEA:17129]
  L-glutamine + H2O = L-glutamate + NH4(+) [RHEA:15889]
Step 2 of 2: phosphoribosylformylglycinamidine cyclo-ligase (EC 6.3.3.1). Genes: purM (SAMN05444714_1367, A0A1I6M8N2)
  2-formamido-N(1)-(5-O-phospho-beta-D-ribosyl)acetamidine + ATP = 5-amino-1-(5-phospho-beta-D-ribosyl)imidazole + ADP + phosphate + H(+) [RHEA:23032]

Sub-pathway: 5-amino-1-(5-phospho-D-ribosyl)imidazole-4-carboxylate from 5-amino-1-(5-phospho-D-ribosyl)imidazole (N5-CAIR route)
Step 1 of 2: 5-(carboxyamino)imidazole ribonucleotide synthase (EC 6.3.4.18). Genes: purK (SAMN05444714_3012, A0A1I6N1X4)
  5-amino-1-(5-phospho-beta-D-ribosyl)imidazole + hydrogencarbonate + ATP = 5-carboxyamino-1-(5-phospho-D-ribosyl)imidazole + ADP + phosphate + 2 H(+) [RHEA:19317]
Step 2 of 2: 5-(carboxyamino)imidazole ribonucleotide mutase (EC 5.4.99.18). Genes: purE (SAMN05444714_3011, A0A1I6N1S1)
  5-carboxyamino-1-(5-phospho-D-ribosyl)imidazole + H(+) = 5-amino-1-(5-phospho-D-ribosyl)imidazole-4-carboxylate [RHEA:13193]

Sub-pathway: 5-amino-1-(5-phospho-D-ribosyl)imidazole-4-carboxamide from 5-amino-1-(5-phospho-D-ribosyl)imidazole-4-carboxylate
Step 1 of 2: phosphoribosylaminoimidazolesuccinocarboxamide synthase (EC 6.3.2.6). Genes: purC (SAMN05444714_1357, A0A1I6M8B8)
  5-amino-1-(5-phospho-D-ribosyl)imidazole-4-carboxylate + L-aspartate + ATP = (2S)-2-[5-amino-1-(5-phospho-beta-D-ribosyl)imidazole-4-carboxamido]succinate + ADP + phosphate + 2 H(+) [RHEA:22628]
Step 2 of 2: adenylosuccinate lyase (EC 4.3.2.2). Genes: SAMN05444714_0946 (A0A1I6LVY9)
  N(6)-(1,2-dicarboxyethyl)-AMP = fumarate + AMP [RHEA:16853]
  (2S)-2-[5-amino-1-(5-phospho-beta-D-ribosyl)imidazole-4-carboxamido]succinate = 5-amino-1-(5-phospho-beta-D-ribosyl)imidazole-4-carboxamide + fumarate [RHEA:23920]

Pathway: IMP biosynthesis via de novo pathway (purine metabolism) in Yoonia litorea.
